Organism: Pararhizobium T808, genome GCF_029277445.1 (Alphaproteobacteria); 7 of 7 orthologous groups of one pathway present.

- SsuD, Pyrimidine monooxygenase RutA (COG2141; EC 1.14.99.46): PYR65_RS00520 (WP_276119488.1, 455 aa), PYR65_RS01900 (WP_276119680.1, 367 aa), PYR65_RS02915 (WP_276119833.1, 340 aa), PYR65_RS06075 (WP_276120309.1, 333 aa), PYR65_RS08585 (WP_276120664.1, 352 aa), PYR65_RS11095 (WP_276118022.1, 330 aa), PYR65_RS11100 (WP_276118023.1, 449 aa), PYR65_RS11130 (WP_276118028.1, 344 aa), PYR65_RS22950 (WP_276121728.1, 440 aa), PYR65_RS22955 (WP_276121729.1, 439 aa), PYR65_RS23495 (WP_060636543.1, 471 aa), PYR65_RS23815 (WP_276121234.1, 450 aa), PYR65_RS23865 (WP_276121240.1, 345 aa), PYR65_RS24355 (WP_276121317.1, 389 aa), PYR65_RS24595 (WP_276121358.1, 452 aa)
- PncA, Ureidoacrylate amidohydrolase (COG1335; EC 3.5.1.110): PYR65_RS04620 (WP_276120085.1, 145 aa), PYR65_RS05060 (WP_276120159.1, 224 aa), PYR65_RS10260 (WP_276120895.1, 222 aa), PYR65_RS12925 (WP_276118271.1, 187 aa), PYR65_RS21090 (WP_276119381.1, 217 aa), PYR65_RS21140 (WP_276119389.1, 185 aa), PYR65_RS21515 (WP_276121506.1, 198 aa), PYR65_RS21580 (WP_276121518.1, 213 aa), PYR65_RS26265 (WP_276122359.1, 175 aa), PYR65_RS26635 (WP_276122311.1, 229 aa), PYR65_RS29060 (WP_276122537.1, 192 aa)
- RidA, Enamine deaminase RidA (COG0251; EC 3.5.99.10): PYR65_RS01995 (WP_276119698.1, 128 aa), PYR65_RS04960 (WP_276120140.1, 151 aa), PYR65_RS14015 (WP_060638272.1, 155 aa), PYR65_RS14335 (WP_060638408.1, 132 aa), PYR65_RS18700 (WP_060635949.1, 114 aa), PYR65_RS21850 (WP_276121560.1, 129 aa), PYR65_RS22840 (WP_276121710.1, 127 aa), PYR65_RS27975 (WP_276122015.1, 129 aa), PYR65_RS28630 (WP_130854251.1, 138 aa)
- NfnB, Malonic semialdehyde reductase (COG0778; EC 1.1.1.298): PYR65_RS01655 (WP_060640300.1, 200 aa), PYR65_RS12085 (WP_276118156.1, 230 aa), PYR65_RS14425 (WP_276118496.1, 194 aa)
- YdfG, 3-hydroxy acid dehydrogenase (COG4221; 1.1.1.298;EC 1.1.1.381): PYR65_RS10800 (WP_276117971.1, 276 aa), PYR65_RS25835 (WP_276122182.1, 252 aa), PYR65_RS26245 (WP_276122250.1, 300 aa)
- RutF, NADH-flavin reductase (COG1853; EC 1.5.1.42): PYR65_RS02185 (WP_276119723.1, 182 aa), PYR65_RS12525 (WP_276121052.1, 149 aa), PYR65_RS14420 (WP_276118495.1, 200 aa), PYR65_RS23870 (WP_276121241.1, 308 aa)
- UraA, Xanthine/uracil permease (COG2233): PYR65_RS24900 (WP_276121404.1, 490 aa)

Pathway or system: Pyrimidine degradation.
